Path2Models BMID000000141823: Retinol metabolism
Organism: Uncinocarpus reesii (strain UAMH 1704)
2 reactions and 3 genes.
The model assigns no subsystems; reactions are grouped by the KEGG pathway of their KEGG reaction, so a group may be only a fragment of its pathway. Arrows are two-way because the pipeline did not curate directions.

1. retinol:NAD+ oxidoreductase, EC 1.1.1.1, 1.1.1.105
   H(+) + NADH(2-) + retinal <=> all-trans-retinol + NAD(+)  (intracellular)
   Genes: UREG_00297 or UREG_02928 or UREG_04323
   KEGG R02124

2. retinol: NADP+ oxidoreductase, EC 1.1.1.-, 1.1.1.105, 1.1.1.300
   H(+) + retinal + NADPH <=> all-trans-retinol + NADP(+)  (intracellular)
   Genes: UREG_00297 or UREG_02928 or UREG_04323
   KEGG R08379

Genes: UREG_00297, UREG_02928, UREG_04323